O-Antigen repeat unit biosynthesis - Aliivibrio fischeri MJ11
KEGG pathway vfm00542
Organism: Aliivibrio fischeri MJ11 (Prokaryotes > Bacteria > other Gammaproteobacteria > Aliivibrio)
Genes are placed on KEGG's reference pathway by orthology. The organism may not use every step.
Class: Metabolism > Glycan biosynthesis and metabolism

Genes:
- wecA (VFMJ11_0170): undecaprenyl-phosphate alpha-N-acetylglucosaminyl 1-phosphatetransferase [K02851; EC 2.7.8.33, 2.7.8.35]
